Glycolysis / Gluconeogenesis - Polaromonas vacuolata
KEGG pathway pvac00010
Organism: Polaromonas vacuolata (Prokaryotes > Bacteria > Betaproteobacteria > Polaromonas)
Projected from a reference pathway through KEGG orthologs, so not all of it need apply to this organism.
Class: Metabolism > Carbohydrate metabolism

Glycolysis is the process of converting glucose into pyruvate and generating small amounts of ATP (energy) and NADH (reducing power). It is a central pathway that produces important precursor metabolites: six-carbon compounds of glucose-6P and fructose-6P and three-carbon compounds of glycerone-P, glyceraldehyde-3P, glycerate-3P, phosphoenolpyruvate, and pyruvate. Acetyl-CoA, another important precursor metabolite, is produced by oxidative decarboxylation of pyruvate. When the enzyme genes of this pathway are examined in completely sequenced genomes, the reaction steps of three-carbon compounds from glycerone-P to pyruvate form a conserved core module, which is found in almost all organisms and which sometimes contains operon structures in bacterial genomes. Gluconeogenesis is a synthesis pathway of glucose from noncarbohydrate precursors. It is essentially a reversal of glycolysis with minor variations of alternative paths.

## Gluconeogenesis, oxaloacetate => fructose-6P (module M00003, complete in this genome)
1. Oxaloacetate => Phosphoenolpyruvate. GTP + Oxaloacetate <=> GDP + Phosphoenolpyruvate + CO2 (R00431, EC 4.1.1.32). Catalysed by phosphoenolpyruvate carboxykinase (GTP): pckG (HC248_00030). Alternatively: ITP + Oxaloacetate <=> IDP + Phosphoenolpyruvate + CO2 (R00726, EC 4.1.1.32). Catalysed by phosphoenolpyruvate carboxykinase (GTP): pckG.
2. Phosphoenolpyruvate <=> 2-Phospho-D-glycerate. 2-Phospho-D-glycerate <=> Phosphoenolpyruvate + H2O (R00658, EC 4.2.1.11). Catalysed by enolase 1/2/3: eno (HC248_02037).
3. 2-Phospho-D-glycerate <=> 3-Phospho-D-glycerate (R01518, EC 5.4.2.11). Catalysed by 2,3-bisphosphoglycerate-dependent phosphoglycerate mutase: gpmA_2 (HC248_00571); 2,3-bisphosphoglycerate-dependent phosphoglycerate mutase: gpgP (HC248_03029).
4. 3-Phospho-D-glycerate <=> 3-Phospho-D-glyceroyl phosphate. ATP + 3-Phospho-D-glycerate <=> ADP + 3-Phospho-D-glyceroyl phosphate (R01512, EC 2.7.2.3). Catalysed by phosphoglycerate kinase: pgk (HC248_03435).
5. 3-Phospho-D-glyceroyl phosphate <=> D-Glyceraldehyde 3-phosphate. D-Glyceraldehyde 3-phosphate + Orthophosphate + NAD+ <=> 3-Phospho-D-glyceroyl phosphate + NADH + H+ (R01061, EC 1.2.1.12). Catalysed by glyceraldehyde 3-phosphate dehydrogenase (phosphorylating): gapA (HC248_03508).
6. D-Glyceraldehyde 3-phosphate <=> Glycerone phosphate (R01015, EC 5.3.1.1). Catalysed by triosephosphate isomerase (TIM): tpiA (HC248_02342).
7. Glycerone phosphate + D-Glyceraldehyde 3-phosphate <=> D-Fructose 1,6-bisphosphate. D-Fructose 1,6-bisphosphate <=> Glycerone phosphate + D-Glyceraldehyde 3-phosphate (R01068, EC 4.1.2.13). Catalysed by fructose-bisphosphate aldolase, class II: cbbA (HC248_03430).
8. D-Fructose 1,6-bisphosphate => D-Fructose 6-phosphate. D-Fructose 1,6-bisphosphate + H2O <=> D-Fructose 6-phosphate + Orthophosphate (R00762, EC 3.1.3.11). Catalysed by fructose-1,6-bisphosphatase I: fbp_2 (HC248_02669).

## Pyruvate oxidation, pyruvate => acetyl-CoA (module M00307, complete in this genome)
1. Pyruvate + Thiamin diphosphate => 2-(alpha-Hydroxyethyl)thiamine diphosphate. Pyruvate + Thiamin diphosphate <=> 2-(alpha-Hydroxyethyl)thiamine diphosphate + CO2 (R00014, EC 1.2.4.1). Catalysed by pyruvate dehydrogenase E1 component: aceE_1 (HC248_00645), aceE_2 (HC248_02188).
2. 2-(alpha-Hydroxyethyl)thiamine diphosphate + Enzyme N6-(lipoyl)lysine <=> [Dihydrolipoyllysine-residue acetyltransferase] S-acetyldihydrolipoyllysine + Thiamin diphosphate (R03270, EC 1.2.4.1). Catalysed by pyruvate dehydrogenase E1 component: aceE_1, aceE_2.
3. [Dihydrolipoyllysine-residue acetyltransferase] S-acetyldihydrolipoyllysine <=> Acetyl-CoA + Enzyme N6-(dihydrolipoyl)lysine. Acetyl-CoA + Enzyme N6-(dihydrolipoyl)lysine <=> CoA + [Dihydrolipoyllysine-residue acetyltransferase] S-acetyldihydrolipoyllysine (R02569, EC 2.3.1.12). Catalysed by pyruvate dehydrogenase E2 component (dihydrolipoyllysine-residue acetyltransferase): aceF (HC248_02187).
* Alternative to steps 1-3: Pyruvate => Acetyl-CoA. Pyruvate + CoA + NAD+ <=> Acetyl-CoA + CO2 + NADH + H+ (R00209, EC 1.2.1.104). Catalysed by pyruvate dehydrogenase E1 component: aceE_1, aceE_2; dihydrolipoyl dehydrogenase: lpd_2 (HC248_01250), lpdA (HC248_02186); pyruvate dehydrogenase E2 component (dihydrolipoyllysine-residue acetyltransferase): aceF.
4. Enzyme N6-(dihydrolipoyl)lysine <=> Enzyme N6-(lipoyl)lysine. Enzyme N6-(dihydrolipoyl)lysine + NAD+ <=> Enzyme N6-(lipoyl)lysine + NADH + H+ (R07618, EC 1.8.1.4). Catalysed by dihydrolipoyl dehydrogenase: lpd_2, lpdA.

## Glycolysis (Embden-Meyerhof pathway), glucose => pyruvate (module M00001, partly present)
1. alpha-D-Glucose => alpha-D-Glucose 6-phosphate. ATP + alpha-D-Glucose <=> ADP + alpha-D-Glucose 6-phosphate (R01786, EC 2.7.1.2). Catalysed by glucokinase: glk (HC248_01450).
2. alpha-D-Glucose 6-phosphate <=> D-Fructose 6-phosphate (R13199, EC 5.3.1.9). Catalysed by glucose-6-phosphate isomerase: pgi (HC248_02953).
3. D-Fructose 6-phosphate => D-Fructose 1,6-bisphosphate. Reaction R00756 or R05805. No gene is listed for this step.
4. D-Fructose 1,6-bisphosphate <=> Glycerone phosphate + D-Glyceraldehyde 3-phosphate. Reaction R01068 (cbbA), as in step 7 of module M00003.
5. Glycerone phosphate <=> D-Glyceraldehyde 3-phosphate. Reaction R01015 (tpiA), as in step 6 of module M00003.
6. D-Glyceraldehyde 3-phosphate <=> 3-Phospho-D-glyceroyl phosphate. Reaction R01061 (gapA), as in step 5 of module M00003.
7. 3-Phospho-D-glyceroyl phosphate <=> 3-Phospho-D-glycerate. Reaction R01512 (pgk), as in step 4 of module M00003.
8. 3-Phospho-D-glycerate <=> 2-Phospho-D-glycerate. Reaction R01518 (gpmA_2, gpgP), as in step 3 of module M00003.
9. 2-Phospho-D-glycerate <=> Phosphoenolpyruvate. Reaction R00658 (eno), as in step 2 of module M00003.
10. Phosphoenolpyruvate => Pyruvate. ATP + Pyruvate <=> ADP + Phosphoenolpyruvate (R00200, EC 2.7.1.40). Catalysed by pyruvate kinase: pykA (HC248_03434).

## Further reactions
* alpha-D-Glucose <=> beta-D-Glucose (R01602, EC 5.1.3.3). Catalysed by aldose 1-epimerase: mro (HC248_01352).
* beta-D-Glucose => beta-D-Glucose 6-phosphate. ATP + beta-D-Glucose <=> ADP + beta-D-Glucose 6-phosphate (R01600, EC 2.7.1.2). Catalysed by glucokinase: glk.
* alpha-D-Glucose 6-phosphate <=> beta-D-Glucose 6-phosphate (R02739, EC 5.3.1.9). Catalysed by glucose-6-phosphate isomerase: pgi.
* alpha-D-Glucose 6-phosphate <=> beta-D-Fructose 6-phosphate (R02740, EC 5.3.1.9). Catalysed by glucose-6-phosphate isomerase: pgi.
* Pyruvate <=> Phosphoenolpyruvate. ATP + Pyruvate + H2O <=> AMP + Phosphoenolpyruvate + Orthophosphate (R00199, EC 2.7.9.2). Catalysed by pyruvate, water dikinase: ppsA (HC248_01568).
* Acetate => Acetyl-CoA. ATP + Acetate + CoA <=> AMP + Diphosphate + Acetyl-CoA (R00235, EC 6.2.1.1). Catalysed by acetyl-CoA synthetase: acs_2 (HC248_02439), acsA (HC248_02661).
* Acetaldehyde <=> Acetate. Acetaldehyde + NAD+ + H2O <=> Acetate + NADH + H+ (R00710, EC 1.2.1.3). Catalysed by aldehyde dehydrogenase (NAD+): ald (HC248_01696), puuC (HC248_02097).
* Acetaldehyde <=> Acetate. Acetaldehyde + NADP+ + H2O <=> Acetate + NADPH + H+ (R00711, EC 1.2.1.-). Catalysed by aldehyde dehydrogenase: ald1 (HC248_00119).
* Ethanol <=> Acetaldehyde. Ethanol + NADP+ <=> Acetaldehyde + NADPH + H+ (R00746, EC 1.1.1.2). Catalysed by alcohol dehydrogenase (NADP+): yahK (HC248_00719).
* Ethanol <=> Acetaldehyde. Ethanol + NAD+ <=> Acetaldehyde + NADH + H+ (R00754, EC 1.1.1.1). Catalysed by S-(hydroxymethyl)glutathione dehydrogenase / alcohol dehydrogenase: flhA_2 (HC248_01522).
* Salicin 6-phosphate => beta-D-Glucose 6-phosphate. Salicin 6-phosphate + H2O <=> Salicyl alcohol + beta-D-Glucose 6-phosphate (R05134, EC 3.2.1.86). Catalysed by 6-phospho-beta-glucosidase: licH (HC248_01206).
* Arbutin 6-phosphate => beta-D-Glucose 6-phosphate. Arbutin 6-phosphate + H2O <=> Hydroquinone + beta-D-Glucose 6-phosphate (R05133, EC 3.2.1.86). Catalysed by 6-phospho-beta-glucosidase: licH.
* Ethanol <=> Acetaldehyde. Ethanol + 2 Ferricytochrome c <=> 2 Ferrocytochrome c + Acetaldehyde + 2 H+ (R05198, EC 1.1.2.8). Catalysed by alcohol dehydrogenase (cytochrome c): qbdA_2 (HC248_03036).

## Modules complete in this genome
* Glycolysis, core module involving three-carbon compounds (M00002)
* Gluconeogenesis, oxaloacetate => fructose-6P (M00003)
* Pyruvate oxidation, pyruvate => acetyl-CoA (M00307)
